Organism: Aquilegia oxysepala
Source: MapMan bin assignment (PLAZA 5.0)

Genes assigned to this bin (4):
Aqoxy1G01309, Aqoxy2G00800, Aqoxy3G01958, Aqoxy7G01564

MapMan bin: Nutrient uptake > metal homeostasis > iron > iron storage > non-haem ferritin
Identifier: 25.4.2.4.1
Parent bin: Nutrient uptake > metal homeostasis > iron > iron storage
